Clusters of the STRING functional association network
Organism: Paraburkholderia caribensis

Mixed, incl. rRNA modification, and tRNA methyl transferase HUP domain: ALP61177.1, mnmE, gidA, rsmG, obgE, mnmA, rnr, rlmB, ALP62924.1, ALP64187.1, rnhB, ALP63574.1
Mixed, incl. rRNA (guanine) methyltransferase activity, and tRNA methyl transferase HUP domain: mnmE, gidA, rsmG, mnmA, rnr, rlmB
Two-component sensor kinase N-terminal, and Two-component regulatory system: ALP61529.1, ALP61530.1, ompR-3, ALP64085.1, ALP62954.1, ALP62955.1
His Kinase A (phosphoacceptor) domain, and Motif C-terminal to PAS motifs (likely to contribute to PAS structural domain): ALP63973.1, ALP61320.1, ALP61321.1, ALP61322.1, ALP62164.1, ALP62675.1, ALP62943.1, ALP64161.1, ALP62944.1, ALP63088.1, ALP63094.1, ALP63707.1, ALP63708.1, ALP64334.1, ALP64411.1, ALP66493.1, ALP64563.1, ALP64973.1, ALP65267.1, ALP65287.1, ALP65331.1, ALP65334.1, ALP65409.1, ALP65865.1, ALP65988.1, ALP66031.1, ALP66035.1, ALP66782.1
His Kinase A (phosphoacceptor) domain, and Motif C-terminal to PAS motifs (likely to contribute to PAS structural domain): ALP63973.1, ALP61320.1, ALP61321.1, ALP61322.1, ALP62164.1, ALP62675.1, ALP64334.1, ALP64411.1, ALP66493.1, ALP64563.1, ALP64973.1, ALP65267.1, ALP65287.1, ALP65331.1, ALP65334.1, ALP65409.1, ALP65865.1, ALP65988.1, ALP66035.1, ALP66782.1
His Kinase A (phosphoacceptor) domain: ALP63973.1, ALP61320.1, ALP61321.1, ALP61322.1, ALP62164.1, ALP64334.1, ALP64411.1, ALP66493.1, ALP64563.1, ALP65331.1, ALP65334.1, ALP65409.1, ALP65865.1, ALP65988.1, ALP66035.1
Domain present in phytochromes and cGMP-specific phosphodiesterases., and His Kinase A (phosphoacceptor) domain: ALP63973.1, ALP61320.1, ALP61321.1, ALP61322.1, ALP62164.1, ALP64411.1, ALP66493.1, ALP65334.1, ALP65988.1, ALP66035.1
Domain present in phytochromes and cGMP-specific phosphodiesterases.: ALP61320.1, ALP61322.1, ALP64411.1, ALP66493.1, ALP65334.1
Helix_turn_helix, Lux Regulon, and Histidine kinase: ALP61135.1, ALP61136.1, ALP61137.1, ALP61402.1, ALP61403.1, ALP61719.1, ALP64107.1, ALP62623.1, ALP62624.1, ALP63370.1, ALP63371.1, ALP63373.1, ALP64561.1, ALP65936.1, ALP66043.1, ALP66370.1
Helix_turn_helix, Lux Regulon: ALP61135.1, ALP61136.1, ALP61137.1, ALP61402.1, ALP61403.1, ALP61719.1, ALP64107.1, ALP62623.1, ALP62624.1, ALP64561.1, ALP65936.1
Helix_turn_helix, Lux Regulon: ALP61135.1, ALP61136.1, ALP61137.1, ALP61402.1, ALP61403.1, ALP64107.1
Helix_turn_helix, Lux Regulon: ALP61719.1, ALP62623.1, ALP62624.1, ALP64561.1, ALP65936.1
Putative diguanylate phosphodiesterase, and Diguanylate cyclase activity: ALP61300.1, ALP61309.1, ALP61702.1, ALP62165.1, ALP64086.1, ALP62421.1, ALP62629.1, ALP62659.1, ALP62661.1, ALP62662.1, ALP62691.1, AN416_11010, ALP64250.1, ALP63959.1, ALP64316.1, ALP64472.1, ALP64522.1, ALP64719.1, ALP64780.1, ALP64798.1, ALP64981.1, ALP64983.1, ALP65050.1, ALP65263.1, ALP65290.1, ALP65638.1, ALP65682.1, ALP65769.1, ALP66184.1, ALP66297.1, ALP66298.1, ALP66383.1
Putative diguanylate phosphodiesterase, and Diguanylate cyclase: ALP61300.1, ALP61309.1, ALP61702.1, ALP62165.1, ALP62421.1, ALP62629.1, ALP62661.1, ALP62662.1, ALP62691.1, AN416_11010, ALP64250.1, ALP63959.1, ALP64316.1, ALP64472.1, ALP64522.1, ALP64719.1, ALP64780.1, ALP64798.1, ALP64981.1, ALP64983.1, ALP65263.1, ALP65290.1, ALP65638.1, ALP65682.1, ALP65769.1, ALP66184.1, ALP66383.1
Diguanylate cyclase, and Putative diguanylate phosphodiesterase: ALP61309.1, ALP62165.1, ALP62629.1, ALP62691.1, AN416_11010, ALP64316.1, ALP64472.1, ALP64780.1, ALP64981.1, ALP65263.1, ALP65290.1
Mixed, incl. Tar ligand binding domain homologue, and Cache domain: ALP62165.1, ALP62629.1, ALP64316.1, ALP64472.1, ALP65290.1
Putative diguanylate phosphodiesterase: ALP61300.1, ALP62421.1, ALP62661.1, ALP62662.1, ALP64250.1, ALP63959.1, ALP64522.1, ALP64719.1, ALP64798.1, ALP64983.1, ALP65769.1, ALP66383.1
Putative diguanylate phosphodiesterase: ALP61300.1, ALP62421.1, ALP64250.1, ALP64983.1, ALP65769.1, ALP66383.1
PmbA/TldA metallopeptidase domain 1, and Nucleoplasm: ALP63067.1, ALP63068.1, ALP63069.1, ALP64172.1, ALP63070.1
Flagellar assembly: ALP61602.1, ALP61603.1, motA, ALP61617.1, flhB, flhA, ALP61627.1, ALP61628.1, fliA, flgM, ALP61631.1, flgB, flgC, ALP61634.1, ALP61635.1, flgF, flgG, flgH, flgI, flgJ, flgK, flgL, ALP61644.1, fliQ, fliP, ALP61647.1, ALP61648.1, fliM, ALP61650.1, ALP61651.1, ALP61652.1, ALP61653.1, ALP61654.1, fliG, ALP61656.1, fliE, fliS, flgH-2, ALP65327.1, motA-2
Bacterial-type flagellum, and Bacterial-type flagellum assembly: ALP61602.1, ALP61603.1, flhB, flhA, fliA, flgM, ALP61631.1, flgB, flgC, ALP61634.1, ALP61635.1, flgF, flgG, flgH, flgI, flgJ, flgK, flgL, ALP61644.1, fliQ, fliP, ALP61647.1, ALP61648.1, fliM, ALP61650.1, ALP61651.1, ALP61652.1, ALP61653.1, ALP61654.1, fliG, ALP61656.1, fliE, fliS, flgH-2
Bacterial-type flagellum basal body, and Bacterial-type flagellum assembly: flhB, flhA, ALP61631.1, flgB, flgC, ALP61634.1, ALP61635.1, flgF, flgG, flgH, flgI, flgJ, ALP61644.1, fliQ, fliP, ALP61647.1, ALP61648.1, fliM, ALP61650.1, ALP61651.1, ALP61652.1, ALP61653.1, ALP61654.1, fliG, ALP61656.1, fliE, flgH-2
Bacterial-type flagellum-dependent cell motility, and Bacterial-type flagellum assembly: ALP61631.1, flgB, flgC, ALP61634.1, ALP61635.1, flgF, flgG, flgH, flgI, flgJ, ALP61647.1, ALP61650.1, ALP61651.1, ALP61652.1, ALP61653.1, ALP61654.1, fliG, ALP61656.1, fliE, flgH-2
Cytoskeletal motor activity, and Bacterial-type flagellum assembly: ALP61631.1, ALP61647.1, ALP61650.1, ALP61651.1, ALP61652.1, ALP61653.1, ALP61654.1, fliG, ALP61656.1, fliE
Cytoskeletal motor activity: ALP61653.1, ALP61654.1, fliG, ALP61656.1, fliE
Peptidyl-glutamine methylation, and This domain is found in peptide chain release factors.: pth, prmC, prfA, ychF, prmB
Bacterial-type flagellum basal body, rod, and Flagella basal body rod protein: flgB, flgC, ALP61634.1, ALP61635.1, flgF, flgG, flgH, flgI, flgJ, flgH-2
Flagella basal body rod protein: flgB, flgC, ALP61634.1, ALP61635.1, flgF
Type III flagellar switch regulator (C-ring) FliN C-term, and Bacterial flagellum protein export: ALP61644.1, fliQ, fliP, ALP61648.1, fliM
Bacterial-type flagellum hook, and Bacterial flagellin N-terminal helical region: ALP61602.1, ALP61603.1, flgK, flgL, fliS
Taxis, and Methyltransferase, chemotaxis proteins: ALP61146.1, ALP61196.1, ALP61312.1, ALP61618.1, ALP61619.1, ALP61620.1, ALP61621.1, ALP64016.1, cheD, cheB, ALP64018.1, ALP61623.1, ALP62221.1, ALP63114.1, ALP63152.1, ALP63440.1, ALP64350.1, ALP64351.1, ALP64352.1, ALP64353.1, ALP64354.1, cheB-2, ALP64356.1, ALP64364.1, ALP66593.1, ALP65264.1, ALP65332.1, ALP65333.1, ALP65407.1, ALP65449.1, ALP65457.1, ALP65715.1, ALP65868.1, ALP65953.1, ALP66234.1
Taxis, and Methyltransferase, chemotaxis proteins: ALP61196.1, ALP61618.1, ALP61619.1, ALP61620.1, ALP64016.1, cheD, cheB, ALP64018.1, ALP61623.1, ALP62221.1, ALP63152.1, ALP63440.1, ALP64350.1, ALP64351.1, ALP64352.1, ALP64353.1, ALP64354.1, cheB-2, ALP64356.1, ALP64364.1, ALP65264.1, ALP65332.1, ALP65333.1, ALP65407.1, ALP65449.1, ALP65457.1, ALP65715.1, ALP65868.1, ALP65953.1, ALP66234.1
Bacterial chemotaxis: ALP61196.1, ALP61618.1, ALP61619.1, ALP61620.1, ALP64016.1, cheD, cheB, ALP64018.1, ALP61623.1, ALP63152.1, ALP64364.1, ALP65264.1, ALP65332.1, ALP65333.1, ALP65407.1, ALP65715.1, ALP65868.1, ALP65953.1
Bacterial chemotaxis: ALP61619.1, ALP61620.1, ALP64016.1, cheB, ALP64364.1, ALP65332.1, ALP65333.1, ALP65407.1, ALP65715.1, ALP65953.1
Two component signalling adaptor domain, and CheB methylesterase: ALP61619.1, ALP61620.1, ALP64016.1, cheB, ALP65407.1
Mixed, incl. Flagellar rotation, and Cache is an extracellular domain that is predicted to have a role in small-molecule recognition in a wide range of proteins, including the animal dihydropyridine-sensitive voltage-gated Ca2+ channel: ALP61196.1, ALP61618.1, ALP64018.1, ALP61623.1, ALP65868.1
Mixed, incl. Two component signalling adaptor domain, and CheB methylesterase: ALP64350.1, ALP64351.1, ALP64352.1, ALP64353.1, ALP64354.1, cheB-2, ALP64356.1
Activator: flhD, flhC, ALP62625.1, flhC-2, flhD-2, flhC-3, flhD-3
Pseudouridine synthesis, and Nucleoside monophosphate kinase activity: ALP62702.1, der, cmk, ALP63753.1, ALP63786.1
Mixed, incl. Bacterial regulatory protein, Fis family, and Regulation of nitrogen utilization: ALP61163.1, ALP61224.1, ALP61225.1, glnE, ALP62343.1, ALP62673.1, glnD, ntrC, ALP63345.1, ALP63513.1, ALP63563.1, ALP63571.1, ALP65417.1, ALP65708.1, ALP65798.1, ALP66001.1, ALP66320.1, ALP66337.1, ALP66338.1
